Target: TEX44
Organism: Homo sapiens
Evidence: text mining, prediction, high-throughput screens or automatic expansion of pathway diagrams; not curated as such by hand
Identifier: Q53QW1
Protein name: Testis-expressed protein 44

Text-mined or predicted regulation:
- Transcription factors without a cited paper, each regulates transcription of TEX44: CEBPA, CTCF, EGR1, ESR1, ETS1, FOS, FOXA1, MITF, STAT1, TFAP2C, VDR [PAZAR, DoRothEA confidence D]; GRHL2, MEF2B [ReMap, DoRothEA confidence D]